# Aeromonas veronii WP8-W19-CRE-03

Carbohydrate-active enzymes of this genome, by CAZy family (locus or protein name [GenBank protein]).
Taxonomy ID: 654
Lineage: cellular organisms; Bacteria; Pseudomonadati; Pseudomonadota; Gammaproteobacteria; Aeromonadales; Aeromonadaceae; Aeromonas
Glycoside Hydrolases (GH) in 49 proteins; GlycosylTransferases (GT) in 30 proteins; Carbohydrate Esterases (CE) in 2 proteins; Auxiliary Activitys (AA) in 1 proteins; Carbohydrate-Binding Modules (CBM) in 23 proteins

GH1 (1): WP8W19C03_18220 [BBT95128.1]
GH2 (2): WP8W19C03_01200 (LacZ) [BBT93426.1]; WP8W19C03_38840 [BBT97190.1]
GH4 (1): WP8W19C03_39580 [BBT97264.1]
GH9 (1): WP8W19C03_11370 [BBT94443.1]
GH13 (5): WP8W19C03_35950 (TreC) [BBT96901.1]; WP8W19C03_04850 [BBT93791.1]; WP8W19C03_20780 [BBT95384.1]; WP8W19C03_29440 (MalS) [BBT96250.1]; WP8W19C03_10770 [BBT94383.1]
GH18+CBM5+CBM5 (2): WP8W19C03_08830 [BBT94189.1]; WP8W19C03_08850 [BBT94191.1]
GH18+CBM5+CBM73 (1): WP8W19C03_39810 (ChiA) [BBT97287.1]
GH19+CBM5 (1): WP8W19C03_19620 [BBT95268.1]
GH20 (2): WP8W19C03_26250 [BBT95931.1]; WP8W19C03_11350 [BBT94441.1]
GH23 (6): WP8W19C03_16750 (MltF) [BBT94981.1]; WP8W19C03_05740 [BBT93880.1]; WP8W19C03_32670 [BBT96573.1]; WP8W19C03_37040 [BBT97010.1]; WP8W19C03_13430 [BBT94649.1]; WP8W19C03_25980 (SlT) [BBT95904.1]
GH23+CBM50+CBM50+CBM50 (1): WP8W19C03_13670 [BBT94673.1]
GH32 (1): WP8W19C03_27160 [BBT96022.1]
GH36 (1): WP8W19C03_19010 [BBT95207.1]
GH38 (1): WP8W19C03_23290 (MngB) [BBT95635.1]
GH63 (1): WP8W19C03_11020 [BBT94408.1]
GH73 (1): WP8W19C03_25560 (FlgJ) [BBT95862.1]
GH77 (1): WP8W19C03_06450 (MalQ) [BBT93951.1]
GH84 (1): WP8W19C03_26720 [BBT95978.1]
GH92 (4): WP8W19C03_14220 [BBT94728.1]; WP8W19C03_14210 [BBT94727.1]; WP8W19C03_14190 [BBT94725.1]; WP8W19C03_14230 [BBT94729.1]
GH102 (1): WP8W19C03_20850 (MltA) [BBT95391.1]
GH103 (2): WP8W19C03_09260 (Mltβ-2) [BBT94232.1]; WP8W19C03_26130 (Mltβ-1) [BBT95919.1]
GH108 (1): WP8W19C03_P10890 [BBT97442.1]
GHnc (4): WP8W19C03_P11400 [BBT97493.1]; WP8W19C03_34590 [BBT96765.1]; WP8W19C03_07720 [BBT94078.1]; WP8W19C03_19920 [BBT95298.1]
GT1 (1): WP8W19C03_33710 [BBT96677.1]
GT2 (5): WP8W19C03_39150 [BBT97221.1]; WP8W19C03_40140 [BBT97320.1]; WP8W19C03_27420 [BBT96048.1]; WP8W19C03_27410 [BBT96047.1]; WP8W19C03_29410 [BBT96247.1]
GT4 (5): WP8W19C03_27380 [BBT96044.1]; WP8W19C03_40130 [BBT97319.1]; WP8W19C03_40110 [BBT97317.1]; WP8W19C03_27400 [BBT96046.1]; WP8W19C03_27360 [BBT96042.1]
GT5 (1): WP8W19C03_35800 (GlgA) [BBT96886.1]
GT9 (3): WP8W19C03_00350 [BBT93341.1]; WP8W19C03_39160 [BBT97222.1]; WP8W19C03_39140 (RfaF) [BBT97220.1]
GT19 (1): WP8W19C03_29980 (LpxB) [BBT96304.1]
GT25 (1): WP8W19C03_00730 [BBT93379.1]
GT28 (1): WP8W19C03_03620 (MurG) [BBT93668.1]
GT30 (1): WP8W19C03_39130 (WaaA) [BBT97219.1]
GT35 (1): WP8W19C03_18310 [BBT95137.1]
GT51 (4): WP8W19C03_06760 (MrcB) [BBT93982.1]; WP8W19C03_21840 (MtgA) [BBT95490.1]; WP8W19C03_09980 (MrcA) [BBT94304.1]; WP8W19C03_15040 (PbpC) [BBT94810.1]
GT104 (1): WP8W19C03_09620 [BBT94268.1]
GT119 (2): WP8W19C03_03610 (FtsW) [BBT93667.1]; WP8W19C03_09270 (MrdB) [BBT94233.1]
GT121 (1): WP8W19C03_00740 [BBT93380.1]
GTnc (2): WP8W19C03_29430 [BBT96249.1]; WP8W19C03_15190 [BBT94825.1]
CE9 (1): WP8W19C03_26280 (Nagα-2) [BBT95934.1]
CE11 (1): WP8W19C03_03670 (LpxC) [BBT93673.1]
AA10+CBM73 (1): WP8W19C03_35540 [BBT96860.1]
CBM5+CBM5 (1): WP8W19C03_08860 [BBT94192.1]
CBM5+GH19+CBM73 (1): WP8W19C03_08870 [BBT94193.1]
CBM34+GH13 (1): WP8W19C03_01280 [BBT93434.1]
CBM41+CBM48+GH13 (1): WP8W19C03_35370 [BBT96843.1]
CBM48+GH13 (3): WP8W19C03_22430 (Glgx-1) [BBT95549.1]; WP8W19C03_06440 (GlgB) [BBT93950.1]; WP8W19C03_06430 (Glgx-2) [BBT93949.1]
CBM50 (1): WP8W19C03_38140 [BBT97120.1]
CBM50+CBM50 (2): WP8W19C03_07440 (NlpD) [BBT94050.1]; WP8W19C03_33160 [BBT96622.1]
CBM73 (1): WP8W19C03_39820 [BBT97288.1]
CBM73+GH18+CBM5 (1): WP8W19C03_08900 [BBT94196.1]
CBMnc (1): WP8W19C03_34870 [BBT96793.1]